A KEGG organism pathway
Organism: Pseudocolwellia antarctica HL-MZ7 (Prokaryotes > Bacteria > other Gammaproteobacteria > Alteromonadales)
Projected from a reference pathway through KEGG orthologs, so not all of it need apply to this organism.
Only part of this genome's gene assignments is listed here.

Reactions:
  Enzyme N6-(dihydrolipoyl)lysine => Enzyme N6-(lipoyl)lysine. Enzyme N6-(dihydrolipoyl)lysine + NAD+ <=> Enzyme N6-(lipoyl)lysine + NADH + H+ (R07618, EC 1.8.1.4). Catalysed by dihydrolipoyl dehydrogenase: lpdA (ACPUVN_01135).

Name of this pathway: Valine, leucine and isoleucine degradation - Pseudocolwellia antarctica HL-MZ7
KEGG pathway panv00280
Class: Metabolism > Amino acid metabolism
